Glycosylphosphatidylinositol-anchor biosynthesis in Streptomyces corynorhini

Class: Glycolipid biosynthesis. Proteins placed by automatic annotation (unreviewed entries).

Other members. Genes: DVH02_06520 (A0A370BHZ1)
